Organism: Marchantia polymorpha
Source: MapMan bin assignment (PLAZA 5.0)

Genes assigned to this bin (3):
- Mapoly0048s0094
- Mapoly0006s0089
- Mapoly0043s0118

MapMan bin: RNA biosynthesis > transcriptional regulation > transcription factor (PLATZ)
Identifier: 15.5.41
Parent bin: RNA biosynthesis > transcriptional regulation
